UTP and CTP de novo biosynthesis

Organism: Quercus suber
Source: CorkoakCyc enzyme list, placed on PMN pathways by enzyme name (computationally predicted pathway/genome database)

Reaction steps:
1. ATP + UMP => ADP + UDP (EC 2.7.4.22, 2.7.4.14; RXN-12002)
   enzyme: UMP kinase, encoded by LOC112002619, LOC112024934, LOC112008308, LOC112030538, LOC111984130, LOC112014029, LOC111988699
2. ATP + UDP => ADP + UTP (EC 2.7.4.6; UDPKIN-RXN)
   no enzyme is linked to this step in the database
3. ATP + UTP + L-glutamine + H2O => 2 H+ + ADP + phosphate + CTP + L-glutamate (EC 6.3.4.2; CTPSYN-RXN)
   enzyme: CTP synthetase, encoded by LOC111990044, LOC111990045, LOC112006369, LOC112030825, LOC112011093, LOC112034920

Genes (13): LOC112002619, LOC112024934, LOC112008308, LOC112030538, LOC111984130, LOC112014029, LOC111988699, LOC111990044, LOC111990045, LOC112006369, LOC112030825, LOC112011093, LOC112034920

Identifier: PWY-7176
Pathway class: Pyrimidine Ribonucleotide De Novo Biosynthesis
Part of: superpathway of pyrimidine deoxyribonucleotides de novo biosynthesis; superpathway of pyrimidine ribonucleosides salvage; superpathway of pyrimidine ribonucleotides de novo biosynthesis; superpathway of pyrimidine nucleobases salvage
Linked pathways: UMP -> pyrimidine nucleobases salvage I -> UMP biosynthesis I; CTP -> pyrimidine deoxyribonucleotides de novo biosynthesis I
Evidence in the reference record: experimental

Summary (from the reference record of this pathway):
General Background Pyrimidine and purine nucleotides are found in all living organisms. They are essential components of nucleic acids, and play a crucial role in growth, development and reproduction, as well as in a large number of essential metabolic progressions such as interconversions from sugars to polysaccharides, glycoproteins and phospholipids [PMID 9576794, 12369616, 16024685, 16669783]. The de novo pyrimidine nucleotide biosynthetic pathway (see UMP biosynthesis I) converts hydrogencarbonate, L-glutamine, L-aspartate and 5-phospho-α-D-ribose 1-diphosphate (PRPP) to UMP (UMP). This pathway appears to be one of the most ancient biochemical pathways as it is evolutionary conserved in all species. UMP is subsequently converted to other pyrimidines, as described in this pathway. About This Pathway The de novo biosynthesis of pyrimidine nucleotides starts with UMP, and proceeds via UDP to UTP. CTP is only formed de novo by deamination of UTP. The first enzyme of the pathway, UMP kinase, catalyzes the phosphorylation of UMP to form UDP. The eukaryotic enzyme also catalyzes the phosphorylation of CMP to CDP, and was thus named UMP/CMP kinase [PMID 15604701]. The next enzyme in the pathway, nucleoside diphosphate kinase (NDK), catalyzes a reaction in which the terminal phosphate of a nucleoside-triphosphate is transferred to a nucleoside-diphosphate - in this case, the transfer of a phosphate from the purine ATP to the pyrimidine UDP, forming UTP. The enzyme has a broad substrate specificity, and is involved in the biosynthesis of several nucleoside-triphosphates, including formation of CTP from CDP. In the plant Arabidopsis thaliana the enzyme is encoded by a small gene family and has been demonstrated to mediate polar auxin transport [PMID 15927941] and interact with other proteins conferring stress tolerance [PMID 12506203]. Interconversion between thymidine and cytidine nucleotides is made possible by the glutamine (or ammonia)-dependent enzyme CTP synthase.
